Pathway: Butanoate metabolism - Haliotis rufescens (red abalone)
KEGG pathway hrf00650
Organism: Haliotis rufescens (red abalone) (Eukaryotes > Animals > other Protostomes > Mollusks)
Derived from the reference map by orthology, which does not show that the pathway is active here.
Class: Metabolism > Carbohydrate metabolism

GABA (gamma-Aminobutyrate) shunt (module M00027, complete in this genome):
(1) L-Glutamate => 4-Aminobutanoate. L-Glutamate <=> 4-Aminobutanoate + CO2 (R00261, EC 4.1.1.15). Catalysed by glutamate decarboxylase: 124134753.
(2) 4-Aminobutanoate <=> Succinate semialdehyde. 4-Aminobutanoate + 2-Oxoglutarate <=> Succinate semialdehyde + L-Glutamate (R01648, EC 2.6.1.19). Catalysed by 4-aminobutyrate aminotransferase / (S)-3-amino-2-methylpropionate transaminase: 124134323.
(3) Succinate semialdehyde => Succinate. Succinate semialdehyde + NAD+ + H2O <=> Succinate + NADH + H+ (R00713, EC 1.2.1.24). Catalysed by succinate-semialdehyde dehydrogenase: 124151792, 124151795, 124151804.

Ketone body biosynthesis, acetyl-CoA => acetoacetate/3-hydroxybutyrate/acetone (module M00088, partly present):
(1) Acetyl-CoA <=> Acetoacetyl-CoA. 2 Acetyl-CoA <=> CoA + Acetoacetyl-CoA (R00238, EC 2.3.1.9). Catalysed by acetyl-CoA C-acetyltransferase: 124111262, 124122719.
(2) Acetoacetyl-CoA + Acetyl-CoA => (S)-3-Hydroxy-3-methylglutaryl-CoA. (S)-3-Hydroxy-3-methylglutaryl-CoA + CoA <=> Acetyl-CoA + H2O + Acetoacetyl-CoA (R01978, EC 2.3.3.10). Catalysed by hydroxymethylglutaryl-CoA synthase: 124111764.
(3) (S)-3-Hydroxy-3-methylglutaryl-CoA => Acetoacetate + Acetyl-CoA. (S)-3-Hydroxy-3-methylglutaryl-CoA <=> Acetyl-CoA + Acetoacetate (R01360, EC 4.1.3.4). Catalysed by hydroxymethylglutaryl-CoA lyase: 124139690.
(4) Acetoacetate <=> (R)-3-Hydroxybutanoate. (R)-3-Hydroxybutanoate + NAD+ <=> Acetoacetate + NADH + H+ (R01361, EC 1.1.1.30). Catalysed by 3-hydroxybutyrate dehydrogenase: 124115230, 124120480, 124122842, 124132155, 124132580, 124132581, 124132582, 124132584, 124132587, 124138698, 124140460, 124152622, 124152635.
(5) From the product of step 3: Acetoacetate => Acetone. Reaction R01366. No gene is listed for this step.

Further reactions:
* Acetoacetate <=> Acetoacetyl-CoA. Succinyl-CoA + Acetoacetate <=> Succinate + Acetoacetyl-CoA (R00410, EC 2.8.3.5). Catalysed by 3-oxoacid CoA-transferase: 124120537.
* Acetoacetate => Acetoacetyl-CoA. ATP + Acetoacetate + CoA <=> AMP + Diphosphate + Acetoacetyl-CoA (R01357, EC 6.2.1.16). Catalysed by acetoacetyl-CoA synthetase: 124131994.
* Butanoyl-CoA => Crotonoyl-CoA. Butanoyl-CoA + FAD <=> FADH2 + Crotonoyl-CoA (R01175, EC 1.3.8.1). Catalysed by butyryl-CoA dehydrogenase: 124124730.
* Butanoic acid => Butanoyl-CoA. ATP + Butanoic acid + CoA <=> AMP + Diphosphate + Butanoyl-CoA (R01176, EC 6.2.1.2). Catalysed by medium-chain acyl-CoA synthetase: 124138926.
* Crotonoyl-CoA <=> (S)-3-Hydroxybutanoyl-CoA. (S)-3-Hydroxybutanoyl-CoA <=> Crotonoyl-CoA + H2O (R03026, EC 4.2.1.17). Catalysed by enoyl-CoA hydratase: 124119394; enoyl-CoA hydratase / 3-hydroxyacyl-CoA dehydrogenase / 3,2-trans-enoyl-CoA isomerase: 124135069; enoyl-CoA hydratase / long-chain 3-hydroxyacyl-CoA dehydrogenase: 124123593.
* (S)-3-Hydroxybutanoyl-CoA <=> Acetoacetyl-CoA. (S)-3-Hydroxybutanoyl-CoA + NAD+ <=> Acetoacetyl-CoA + NADH + H+ (R01975, EC 1.1.1.35). Catalysed by 3-hydroxyacyl-CoA dehydrogenase: 124122131; enoyl-CoA hydratase / 3-hydroxyacyl-CoA dehydrogenase / 3,2-trans-enoyl-CoA isomerase: 124135069.
* 2-Oxoglutarate => 2-Hydroxyglutarate. 2-Hydroxyglutarate + FAD <=> 2-Oxoglutarate + FADH2 (R03534, EC 1.1.99.2). Catalysed by 2-hydroxyglutarate dehydrogenase: 124119887.

Modules complete in this genome:
* GABA (gamma-Aminobutyrate) shunt (M00027)
